AGORA2 Lachnobacterium bovis AE2004, a genome-scale metabolic model of Lachnobacterium bovis AE2004: subsystems with one or two reactions
Reactions are grouped by the subsystem they have in other AGORA2 strains.

Glutathione metabolism
- L-cysteinylglycine + H2O → L-cysteine + Glycine in the cytoplasm. Alanyl Aminopeptidase (Cys-Gly) (EC 3.4.11.1, 3.4.11.2, 3.4.11.23, 3.4.13.-, 3.4.13.18), encoded by Lachnobacterium_bovis_AE2004__.RAST.CDS.469 or Lachnobacterium_bovis_AE2004__.RAST.CDS.1330.
- L-cysteinylglycine + L-glutamate → Reduced glutathione + H2O in the cytoplasm. Gamma-glutamyltransferase (EC 2.3.2.2), no gene assigned.

Pentose and glucuronate interconversions
- L-arabinose ⇌ L-Ribulose in the cytoplasm. L-arabinose isomerase (EC 5.3.1.4), encoded by Lachnobacterium_bovis_AE2004__.RAST.CDS.479.
- L-Ribulose 5-phosphate ⇌ D-xylulose 5-phosphate(2-) in the cytoplasm. L-ribulose-phosphate 4-epimerase (EC 5.1.3.4), encoded by Lachnobacterium_bovis_AE2004__.RAST.CDS.319.

Beta-alanine metabolism
- L-aspartate + H+ → beta-alanine + CO2 in the cytoplasm. Aspartate 1-Decarboxylase (EC 4.1.1.11, 4.1.1.15), encoded by Lachnobacterium_bovis_AE2004__.RAST.CDS.1346.

Respiration
- ADP [cytoplasm] + 4 H+ [extracellular] + phosphate [cytoplasm] → ATP [cytoplasm] + H2O [cytoplasm] + 3 H+ [cytoplasm]. ATP synthase (four protons for one ATP) (EC 3.6.3.14), encoded by unknown gene and (Lachnobacterium_bovis_AE2004__.RAST.CDS.296 or Lachnobacterium_bovis_AE2004__.RAST.CDS.348) and (Lachnobacterium_bovis_AE2004__.RAST.CDS.350 or Lachnobacterium_bovis_AE2004__.RAST.CDS.298) and (Lachnobacterium_bovis_AE2004__.RAST.CDS.17 or Lachnobacterium_bovis_AE2004__.RAST.CDS.290) and unknown gene and (Lachnobacterium_bovis_AE2004__.RAST.CDS.11 or Lachnobacterium_bovis_AE2004__.RAST.CDS.295 or Lachnobacterium_bovis_AE2004__.RAST.CDS.12 or Lachnobacterium_bovis_AE2004__.RAST.CDS.347 or Lachnobacterium_bovis_AE2004__.RAST.CDS.10) and (Lachnobacterium_bovis_AE2004__.RAST.CDS.297 or Lachnobacterium_bovis_AE2004__.RAST.CDS.349) and (Lachnobacterium_bovis_AE2004__.RAST.CDS.9 or Lachnobacterium_bovis_AE2004__.RAST.CDS.294) and unknown gene.
- 2 H+ [cytoplasm] + 0.5 O2 [cytoplasm] + Ubiquinol-8 [cytoplasm] → H2O [cytoplasm] + 2 H+ [extracellular] + Ubiquinone-8 [cytoplasm]. cytochrome oxidase bd (ubiquinol-8: 2 protons) (EC 1.10.3.14), encoded by Lachnobacterium_bovis_AE2004__.RAST.CDS.1495 and unknown gene and (Lachnobacterium_bovis_AE2004__.RAST.CDS.2406 or Lachnobacterium_bovis_AE2004__.RAST.CDS.1496) and unknown genes.

Biotin metabolism
- Holocarboxylase (biotin covalent bound to Lys residue of apoC) + ATP + Bicarbonate → ADP + Carboxybiotin-carboxyl-carrier protein + H+ + phosphate in the cytoplasm. biotin-carboxyl-carrier-protein:carbon-dioxide ligase (ADP-forming), encoded by Lachnobacterium_bovis_AE2004__.RAST.CDS.2728 and (Lachnobacterium_bovis_AE2004__.RAST.CDS.40 or Lachnobacterium_bovis_AE2004__.RAST.CDS.1737 or Lachnobacterium_bovis_AE2004__.RAST.CDS.25 or Lachnobacterium_bovis_AE2004__.RAST.CDS.24 or Lachnobacterium_bovis_AE2004__.RAST.CDS.42 or Lachnobacterium_bovis_AE2004__.RAST.CDS.41) and (Lachnobacterium_bovis_AE2004__.RAST.CDS.44 or Lachnobacterium_bovis_AE2004__.RAST.CDS.23 or Lachnobacterium_bovis_AE2004__.RAST.CDS.22 or Lachnobacterium_bovis_AE2004__.RAST.CDS.1736) and unknown gene.
- S-Adenosyl-L-methionine + Dethiobiotin + Sulfur → Biotin + 5-Deoxyadenosine + H+ + L-methionine in the cytoplasm. Biotin synthase (EC 2.8.1.6), encoded by Lachnobacterium_bovis_AE2004__.RAST.CDS.354.

Benzoate degradation
- 2-Carboxy-2,5-dihydro-5-oxofuran-2-acetate + H+ → 5-Oxo-4,5-dihydrofuran-2-acetate + CO2 in the cytoplasm. 4-carboxymuconolactone decarboxylase (EC 4.1.1.44), encoded by Lachnobacterium_bovis_AE2004__.RAST.CDS.1117 or Lachnobacterium_bovis_AE2004__.RAST.CDS.2410 or Lachnobacterium_bovis_AE2004__.RAST.CDS.1116.

Heme synthesis
- Coproporphyrinogen III + 2 H+ + O2 → 2 CO2 + 2 H2O + Protoporphyrinogen IX in the cytoplasm. Coproporphyrinogen Oxidase (O2 Required) (EC 1.3.3.3), encoded by Lachnobacterium_bovis_AE2004__.RAST.CDS.2508.

Nucleotide sugar metabolism
- dTTP + D-Glucose 1-phosphate + H+ → dTDP-glucose(2-) + Diphosphate in the cytoplasm. Glucose-1-Phosphate Thymidylyltransferase (EC 2.7.7.24), encoded by Lachnobacterium_bovis_AE2004__.RAST.CDS.969.
- dTDP-glucose(2-) → dTDP-4-dehydro-6-deoxy-alpha-D-glucose(2-) + H2O in the cytoplasm. DTDPglucose 4, 6-Dehydratase (EC 4.2.1.46), encoded by Lachnobacterium_bovis_AE2004__.RAST.CDS.968.

tRNA Charging
- ATP + L-glutamate + tRNA (Glu) → AMP + L-Glutamyl-tRNA(Glu) + Diphosphate in the cytoplasm. Glutamyl-tRNA synthetase (EC 6.1.1.17), encoded by Lachnobacterium_bovis_AE2004__.RAST.CDS.1153.

Tetrahydrobiopterin metabolism
- GTP + H2O → 7,8-dihydroneopterin 3-triphosphate(4-) + Formate + H+ in the cytoplasm. GTP Cyclohydrolase I (EC 3.5.4.16), encoded by Lachnobacterium_bovis_AE2004__.RAST.CDS.1814.

Miscellaneous
- CO2 + H2O ⇌ H+ + Bicarbonate in the cytoplasm. Carboxylic Acid Dissociation (EC 4.2.1.1), no gene assigned.

Inositol phosphate metabolism
- myo-inositol + NAD+ → 2-Inosose + H+ + NADH in the cytoplasm. inositol 2 dehydrogenase (EC 1.1.1.18), encoded by Lachnobacterium_bovis_AE2004__.RAST.CDS.1615.

Glyoxylate and dicarboxylate metabolism
- H+ + (S)-lactaldehyde + NADH ⇌ (S)-propane-1,2-diol + NAD+ in the cytoplasm. lacaldehyde reductase (S-propane-1,2-diol forming) (EC 1.1.1.77), encoded by Lachnobacterium_bovis_AE2004__.RAST.CDS.750.
- 2-phosphonatoglycolate(3-) + H2O → glycolate + phosphate in the cytoplasm. Phosphoglycolate Phosphatase (EC 3.1.3.18), encoded by Lachnobacterium_bovis_AE2004__.RAST.CDS.1290 or Lachnobacterium_bovis_AE2004__.RAST.CDS.1289 or Lachnobacterium_bovis_AE2004__.RAST.CDS.1150.

Oxidative phosphorylation
- H2O + Diphosphate → H+ + 2 phosphate in the cytoplasm. Inorganic Diphosphatase (EC 3.6.1.1), encoded by Lachnobacterium_bovis_AE2004__.RAST.CDS.2471.

Lipopolysaccharide biosynthesis
- dTDP-4-dehydro-6-deoxy-L-mannose(2-) + H+ + NADPH ⇌ dTDP-L-rhamnose + NADP+ in the cytoplasm. dTDP-4-dehydrorhamnose reductase, reversible (EC 1.1.1.133), encoded by Lachnobacterium_bovis_AE2004__.RAST.CDS.967 or Lachnobacterium_bovis_AE2004__.RAST.CDS.613.

ROS detoxification
- Hydrogen peroxide + Reduced thioredoxin → 2 H2O + Oxidized thioredoxin in the cytoplasm. hydrogen peroxide reductase (thioredoxin) (EC 1.11.1.7), encoded by Lachnobacterium_bovis_AE2004__.RAST.CDS.1780 or Lachnobacterium_bovis_AE2004__.RAST.CDS.1349.

Sulfur metabolism
- H+ + NADPH + Oxidized thioredoxin ⇌ NADP+ + Reduced thioredoxin in the cytoplasm. Thioredoxin reductase (EC 1.8.1.9), encoded by Lachnobacterium_bovis_AE2004__.RAST.CDS.1352.